AMP biosynthesis via de novo pathway in Listeria monocytogenes EGD-e

Class: Purine metabolism. Proteins placed by automatic annotation (unreviewed entries).

Sub-pathway: AMP from IMP
Step 2 of 2: adenylosuccinate lyase (EC 4.3.2.2). Genes: purB (Q8Y6B8)
  N(6)-(1,2-dicarboxyethyl)-AMP = fumarate + AMP [RHEA:16853]
  (2S)-2-[5-amino-1-(5-phospho-beta-D-ribosyl)imidazole-4-carboxamido]succinate = 5-amino-1-(5-phospho-beta-D-ribosyl)imidazole-4-carboxamide + fumarate [RHEA:23920]
